guanosine deoxyribonucleotides de novo biosynthesis I

Organism: Saccharum spontaneum
Source: WildsugarcaneCyc enzyme list, placed on PMN pathways by enzyme name (computationally predicted pathway/genome database)

Identifier: PWY-7226
Pathway class: Guanosine Deoxyribonucleotide De Novo Biosynthesis
Part of: superpathway of purine nucleotides de novo biosynthesis I; superpathway of guanosine nucleotides de novo biosynthesis I
Linked pathways: GDP -> guanosine ribonucleotides de novo biosynthesis
Evidence in the reference record: experimental

Summary (from the reference record of this pathway):
Once the ribonucleoside GDP is formed (see guanosine ribonucleotides de novo biosynthesis), it can be reduced to the deoxy form dGDP by the enzyme ribonucleoside diphosphate reductase. This enzyme can only accept ribonucleoside diphosphates, and are inacative with the mono- or triphosphate forms. dGDP is phosphorylated to the DNA precursor dGTP by the broad-substrate range nucleoside diphosphate kinase. This pathway is universal, and is found in archaea, bacteria, plants, fungi and animals.

Reaction steps:
1. GDP + a reduced thioredoxin => dGDP + an oxidized thioredoxin + H2O (EC 1.17.4.1; GDPREDUCT-RXN)
   enzyme: ribonucleoside-diphosphate reductase, encoded by SSPON.05G0032290-1C, SSPON.05G0032290-2D, SSPON.08G0010490-1A, SSPON.08G0013730-1A, SSPON.08G0010490-2B, SSPON.08G0013730-2B, SSPON.08G0013730-3D
2. ATP + dGDP => ADP + dGTP (EC 2.7.4.6; DGDPKIN-RXN)
   no enzyme is linked to this step in the database

Genes (7): SSPON.05G0032290-1C, SSPON.05G0032290-2D, SSPON.08G0010490-1A, SSPON.08G0013730-1A, SSPON.08G0010490-2B, SSPON.08G0013730-2B, SSPON.08G0013730-3D
